A KEGG organism pathway
Organism: Cucurbita moschata (crookneck pumpkin) (Eukaryotes > Plants > Eudicots > Cucumber family)
Derived from the reference map by orthology, which does not show that the pathway is active here.

Reactions
* Crotonoyl-CoA => (S)-3-Hydroxybutanoyl-CoA. (S)-3-Hydroxybutanoyl-CoA <=> Crotonoyl-CoA + H2O (R03026, EC 4.2.1.17). Catalysed by enoyl-CoA hydratase: 111460389.
* Acetoacetyl-CoA => Acetyl-CoA. 2 Acetyl-CoA <=> CoA + Acetoacetyl-CoA (R00238, EC 2.3.1.9). Catalysed by acetyl-CoA C-acetyltransferase: 111434253, 111435217, 111455027.
* L-Lysine => N6-(L-1,3-Dicarboxypropyl)-L-lysine. N6-(L-1,3-Dicarboxypropyl)-L-lysine + NADP+ + H2O <=> L-Lysine + 2-Oxoglutarate + NADPH + H+ (R00716, EC 1.5.1.8). Catalysed by alpha-aminoadipic semialdehyde synthase: 111441122, 111461645.
* N6-(L-1,3-Dicarboxypropyl)-L-lysine <=> L-2-Aminoadipate 6-semialdehyde. N6-(L-1,3-Dicarboxypropyl)-L-lysine + NAD+ + H2O <=> L-Glutamate + L-2-Aminoadipate 6-semialdehyde + NADH + H+ (R02313, EC 1.5.1.9). Catalysed by alpha-aminoadipic semialdehyde synthase: 111441122, 111461645.
* L-2-Aminoadipate 6-semialdehyde => L-2-Aminoadipate. L-2-Aminoadipate 6-semialdehyde + NAD+ + H2O <=> L-2-Aminoadipate + NADH + H+ (R03102, EC 1.2.1.31). Catalysed by aldehyde dehydrogenase family 7 member A1: 111455986.
* L-2-Aminoadipate 6-semialdehyde => L-2-Aminoadipate. L-2-Aminoadipate 6-semialdehyde + NADP+ + H2O <=> L-2-Aminoadipate + NADPH + H+ (R03103, EC 1.2.1.31). Catalysed by aldehyde dehydrogenase family 7 member A1: 111455986.
* [Dihydrolipoyllysine-residue succinyltransferase] S-glutaryldihydrolipoyllysine => Glutaryl-CoA. Glutaryl-CoA + Enzyme N6-(dihydrolipoyl)lysine <=> CoA + [Dihydrolipoyllysine-residue succinyltransferase] S-glutaryldihydrolipoyllysine (R02571, EC 2.3.1.61). Catalysed by 2-oxoglutarate dehydrogenase E2 component (dihydrolipoamide succinyltransferase): 111443557, 111446045.
* Enzyme N6-(dihydrolipoyl)lysine => Enzyme N6-(lipoyl)lysine. Enzyme N6-(dihydrolipoyl)lysine + NAD+ <=> Enzyme N6-(lipoyl)lysine + NADH + H+ (R07618, EC 1.8.1.4). Catalysed by dihydrolipoyl dehydrogenase: 111436824, 111442566, 111460346.
* L-Pipecolate => (S)-2,3,4,5-Tetrahydropyridine-2-carboxylate. L-Pipecolate + Oxygen <=> (S)-2,3,4,5-Tetrahydropyridine-2-carboxylate + Hydrogen peroxide (R02204, EC 1.5.3.7). Catalysed by sarcosine oxidase / L-pipecolate oxidase: 111442750.
* Protein lysine => Protein N6-methyl-L-lysine. Protein lysine + S-Adenosyl-L-methionine <=> Protein N6-methyl-L-lysine + S-Adenosyl-L-homocysteine (R03875, EC 2.1.1.354, 2.1.1.355, 2.1.1.356, 2.1.1.357, 2.1.1.368, 2.1.1.369, 2.1.1.60). Catalysed by [histone H3]-lysine9 N-trimethyltransferase EHMT: 111431109, 111432002, 111435244, 111441673, 111444784; [histone H3]-lysine4/36 N-trimethyltransferase SMYD: 111444953; [histone H3]-lysine27 N-trimethyltransferase EZH2: 111452363; [histone H3]-lysine36 N-dimethyltransferase SETMAR: 111441345; calmodulin-lysine N-methyltransferase: 111433553; [histone H3]-lysine4 N-trimethyltransferase ATXR3: 111437210, 111455172; [histone H3]-lysine9 N-dimethyltransferase: 111432402, 111453196; [histone H3]-lysine27 N-methyltransferase: 111430195, 111438342, 111459438.
* Protein N6-methyl-L-lysine => Protein N6,N6-dimethyl-L-lysine. S-Adenosyl-L-methionine + Protein N6-methyl-L-lysine <=> S-Adenosyl-L-homocysteine + Protein N6,N6-dimethyl-L-lysine (R04866, EC 2.1.1.354, 2.1.1.355, 2.1.1.356, 2.1.1.357, 2.1.1.368, 2.1.1.60). Catalysed by [histone H3]-lysine9 N-trimethyltransferase EHMT: 111431109, 111432002, 111435244, 111441673, 111444784; [histone H3]-lysine4/36 N-trimethyltransferase SMYD: 111444953; [histone H3]-lysine27 N-trimethyltransferase EZH2: 111452363; [histone H3]-lysine36 N-dimethyltransferase SETMAR: 111441345; calmodulin-lysine N-methyltransferase: 111433553; [histone H3]-lysine4 N-trimethyltransferase ATXR3: 111437210, 111455172; [histone H3]-lysine9 N-dimethyltransferase: 111432402, 111453196.
* Protein N6,N6-dimethyl-L-lysine => Protein N6,N6,N6-trimethyl-L-lysine. S-Adenosyl-L-methionine + Protein N6,N6-dimethyl-L-lysine <=> S-Adenosyl-L-homocysteine + Protein N6,N6,N6-trimethyl-L-lysine (R04867, EC 2.1.1.354, 2.1.1.355, 2.1.1.356, 2.1.1.60). Catalysed by [histone H3]-lysine9 N-trimethyltransferase EHMT: 111431109, 111432002, 111435244, 111441673, 111444784; [histone H3]-lysine4/36 N-trimethyltransferase SMYD: 111444953; [histone H3]-lysine27 N-trimethyltransferase EZH2: 111452363; calmodulin-lysine N-methyltransferase: 111433553; [histone H3]-lysine4 N-trimethyltransferase ATXR3: 111437210, 111455172.
* 4-Trimethylammoniobutanal => 4-Trimethylammoniobutanoate. 4-Trimethylammoniobutanal + NAD+ + H2O <=> 4-Trimethylammoniobutanoate + NADH + H+ (R03283, EC 1.2.1.3). Catalysed by aldehyde dehydrogenase (NAD+): 111435918, 111441222, 111442826, 111442827, 111446767, 111454450, 111459274, 111462440; aldehyde dehydrogenase family 7 member A1: 111455986.

Compounds on the reference map, across all species
Acetyl-CoA; 2-Oxoglutarate; Glycine; Succinate; L-Lysine; Thiamin diphosphate; Butanoyl-CoA; Acetoacetate; 2-Oxoadipate; Acetoacetyl-CoA; L-Pipecolate; 5-Aminopentanoate; N6-(L-1,3-Dicarboxypropyl)-L-lysine; (S)-2,3,4,5-Tetrahydropyridine-2-carboxylate; Carnitine; Glutarate; Glutaryl-CoA; D-Lysine; Crotonoyl-CoA; L-2-Aminoadipate; 5-Aminopentanamide; (R)-2-Hydroxyglutarate; (3S)-3,6-Diaminohexanoate; (S)-3-Hydroxybutanoyl-CoA; 4-Trimethylammoniobutanal; 4-Trimethylammoniobutanoate; (3S,5S)-3,5-Diaminohexanoate; Procollagen 5-hydroxy-L-lysine; (3S)-3-Hydroxy-N6,N6,N6-trimethyl-L-lysine; Cadaverine; Protein lysine; N6-Acetyl-L-lysine; 5-Acetamidopentanoate; (S)-2-Hydroxyglutarate; 6-Amino-2-oxohexanoate; 5-Oxopentanoate; 5-Phosphooxy-L-lysine; (S)-5-Amino-3-oxohexanoic acid; N6,N6,N6-Trimethyl-L-lysine; D-Lysopine; L-2-Aminoadipate 6-semialdehyde; Delta1-Piperideine-2-carboxylate; 5-(D-Galactosyloxy)-L-lysine-procollagen; (2R,5S)-2,5-Diaminohexanoate; L-3-Aminobutyryl-CoA; Protein N6-methyl-L-lysine; Protein N6,N6-dimethyl-L-lysine; Protein N6,N6,N6-trimethyl-L-lysine; 6-Acetamido-2-oxohexanoate; 2-Amino-5-oxohexanoate; [Dihydrolipoyllysine-residue succinyltransferase] S-glutaryldihydrolipoyllysine; 5-Aminopentanal; Enzyme N6-(lipoyl)lysine; Enzyme N6-(dihydrolipoyl)lysine; L-Hydroxylysine; 4-Carboxy-1-hydroxybutyryl-ThPP

The pathway described above: Lysine degradation - Cucurbita moschata (crookneck pumpkin)
KEGG pathway cmos00310
Class: Metabolism > Amino acid metabolism

Related pathways
* Citrate cycle (TCA cycle); Lysine biosynthesis; Biotin metabolism
